DUMP biosynthesis in Candidatus Pelagibacter giovannonii

Class: Pyrimidine metabolism. Proteins placed by automatic annotation (unreviewed entries).

Sub-pathway: dUMP from dCTP (dUTP route)
Step 1 of 2: dCTP deaminase (EC 3.5.4.13). Genes: dcd (E5R92_03915, A0A6H1Q1Y0)
  dCTP + H2O + H(+) = dUTP + NH4(+) [RHEA:22680]
Step 2 of 2: dUTP diphosphatase (EC 3.6.1.23). Genes: dut (E5R92_04295, A0A6H1Q4H0)
  dUTP + H2O = dUMP + diphosphate + H(+) [RHEA:10248]
